Organism: Christiangramia fulva. Proteins placed by automatic annotation (unreviewed entries).

Sub-pathway: sn-glycerol 3-phosphate from glycerol
Step 1 of 1: glycerol kinase (EC 2.7.1.30). Genes: glpK (C7S20_03190, A0A2R3Z240)
  glycerol + ATP = sn-glycerol 3-phosphate + ADP + H(+) [RHEA:21644]

Pathway: glycerol degradation via glycerol kinase pathway (polyol metabolism) in Christiangramia fulva.
